Pyridoxine 5'-phosphate biosynthesis in Columbina picui

Class: Cofactor biosynthesis. Proteins placed by automatic annotation (unreviewed entries).

Sub-pathway: pyridoxine 5'-phosphate from D-erythrose 4-phosphate
Step 3 of 5: phosphoserine transaminase (EC 2.6.1.52). Genes: Psat1 (COLPIC_R08970, A0A7K4RV46)
  O-phospho-L-serine + 2-oxoglutarate = 3-phosphooxypyruvate + L-glutamate [RHEA:14329]
